Polypeptide chain elongation in Nitrospira lenta

Class: Protein biosynthesis. Proteins placed by automatic annotation (unreviewed entries).

Other members. Genes: efp (NITLEN_60064, A0A330LGL4)
